Organism: Faecalibaculum rodentium. Proteins placed by automatic annotation (unreviewed entries).

Member: N-acetylmuramic acid 6-phosphate etherase (EC 4.2.1.126). Genes: murQ (AALO17_25360, A0A140DYE3)
  N-acetyl-D-muramate 6-phosphate + H2O = N-acetyl-D-glucosamine 6-phosphate + (R)-lactate [RHEA:26410]

Pathway: N-acetylmuramate degradation (amino-sugar metabolism) in Faecalibaculum rodentium.
